TRNA-queuosine biosynthesis in Roseospira navarrensis

Class: tRNA modification. Proteins placed by automatic annotation (unreviewed entries).

Member: tRNA-guanosine(34) preQ1 transglycosylase (EC 2.4.2.29). Genes: tgt (GHC57_11360, A0A7X2D3T7)
  7-aminomethyl-7-carbaguanine + guanosine(34) in tRNA = 7-aminomethyl-7-carbaguanosine(34) in tRNA + guanine [RHEA:24104]
Member: S-adenosylmethionine:tRNA ribosyltransferase-isomerase (EC 2.4.99.17). Genes: queA (GHC57_06655, A0A7X1ZEM8)
  7-aminomethyl-7-carbaguanosine(34) in tRNA + S-adenosyl-L-methionine = epoxyqueuosine(34) in tRNA + adenine + L-methionine + 2 H(+) [RHEA:32155]
